Organism: Vescimonas fastidiosa. Proteins placed by automatic annotation (unreviewed entries).

Other members. Genes: MM35RIKEN_12970 (A0A810PY02)

Pathway: L-alanine degradation via dehydrogenase pathway (amino-acid degradation) in Vescimonas fastidiosa.
